Organism: Aspergillus pseudotamarii. Proteins placed by automatic annotation (unreviewed entries).

Sub-pathway: (S)-allantoin from urate
Step 1 of 3: factor independent urate hydroxylase (EC 1.7.3.3). Genes: BDV38DRAFT_290950 (A0A5N6SB59)
  urate + O2 + H2O = 5-hydroxyisourate + H2O2 [RHEA:21368]

Pathway: urate degradation (purine metabolism) in Aspergillus pseudotamarii.
